# Chromatin organisation > histone chaperone activities > FACT histone chaperone complex > component SSRP

Organism: Coffea canephora
Source: MapMan bin assignment (PLAZA 5.0)

Genes assigned to this bin (2):
- Cc07_g03050
- Cc07_g03060

Identifier: 12.2.2.2
Parent bin: Chromatin organisation > histone chaperone activities > FACT histone chaperone complex
